Organism: Marinobacter vinifirmus. Proteins placed by automatic annotation (unreviewed entries).

Sub-pathway: lipid IV(A) from (3R)-3-hydroxytetradecanoyl-[acyl-carrier-protein] and UDP-N-acetyl-alpha-D-glucosamine
Step 1 of 6: acyl-[acyl-carrier-protein]--UDP-N-acetylglucosamine O-acyltransferase (EC 2.3.1.129). Genes: lpxA (B9Q17_17110, A0A7Z1DVF2)
  a (3R)-hydroxyacyl-[ACP] + UDP-N-acetyl-alpha-D-glucosamine = a UDP-3-O-[(3R)-3-hydroxyacyl]-N-acetyl-alpha-D-glucosamine + holo-[ACP] [RHEA:67812]
Step 2 of 6: UDP-3-O-acyl-N-acetylglucosamine deacetylase (EC 3.5.1.108). Genes: lpxC (B9Q17_15700, A0A259W1J3)
  a UDP-3-O-[(3R)-3-hydroxyacyl]-N-acetyl-alpha-D-glucosamine + H2O = a UDP-3-O-[(3R)-3-hydroxyacyl]-alpha-D-glucosamine + acetate [RHEA:67816]
Step 4 of 6: UDP-2,3-diacylglucosamine diphosphatase (EC 3.6.1.54). Genes: lpxH (B9Q17_04695, A0A7Z1DWQ0)
  UDP-2-N,3-O-bis[(3R)-3-hydroxytetradecanoyl]-alpha-D-glucosamine + H2O = 2-N,3-O-bis[(3R)-3-hydroxytetradecanoyl]-alpha-D-glucosaminyl 1-phosphate + UMP + 2 H(+) [RHEA:25213]
Step 6 of 6: tetraacyldisaccharide 4'-kinase (EC 2.7.1.130). Genes: lpxK (B9Q17_04260, A0A7Z1DWL2)
  a lipid A disaccharide + ATP = a lipid IVA + ADP + H(+) [RHEA:67840]

Pathway: lipid IV(A) biosynthesis (glycolipid biosynthesis) in Marinobacter vinifirmus.
